Organism: Sphaerisporangium siamense. Proteins placed by automatic annotation (unreviewed entries).

Member: N-acetylmuramic acid 6-phosphate etherase (EC 4.2.1.126). Genes: murQ (BJ982_003351, A0A7W7D7P7)
  N-acetyl-D-muramate 6-phosphate + H2O = N-acetyl-D-glucosamine 6-phosphate + (R)-lactate [RHEA:26410]

Pathway: N-acetylmuramate degradation (amino-sugar metabolism) in Sphaerisporangium siamense.
